Glycosylphosphatidylinositol (GPI)-anchor biosynthesis - Scyliorhinus canicula (smaller spotted catshark)
KEGG pathway scau00563
Organism: Scyliorhinus canicula (smaller spotted catshark) (Eukaryotes > Animals > other Vertebrates > Cartilaginous fishes)
Derived from the reference map by orthology, which does not show that the pathway is active here.
Class: Metabolism > Glycan biosynthesis and metabolism

GPI-anchor biosynthesis, core oligosaccharide (module M00065, partly present):
1. 1-Phosphatidyl-D-myo-inositol => (GlcNAc)1 (Ino-P)1. UDP-N-acetyl-D-glucosamine + 1-Phosphatidyl-D-myo-inositol <=> UDP + G00143 (R05916, EC 2.4.1.198). Catalysed by phosphatidylinositol N-acetylglucosaminyltransferase subunit A: piga (119969289); phosphatidylinositol N-acetylglucosaminyltransferase subunit H: pigh (119956529); phosphatidylinositol N-acetylglucosaminyltransferase subunit C: pigc (119976070); phosphatidylinositol N-acetylglucosaminyltransferase subunit Q: pigq (119978113); phosphatidylinositol N-acetylglucosaminyltransferase subunit P: pigp (119968788); dolichol phosphate-mannose biosynthesis regulatory protein: dpm2 (119955732); phosphatidylinositol N-acetylglucosaminyltransferase subunit Y: 119971807.
2. (GlcNAc)1 (Ino-P)1 => (GlcN)1 (Ino-P)1. G00143 + H2O <=> G00144 + Acetate (R05917, EC 3.5.1.89). Catalysed by N-acetylglucosaminylphosphatidylinositol deacetylase: pigl (119974366).
3. (GlcN)1 (Ino-P)1 => (GlcN)1 (Ino(acyl)-P)1. Reaction R05918. No gene is listed for this step.
4. (GlcN)1 (Ino(acyl)-P)1 => (GlcN)1 (Ino(acyl)-P)1 (Man)1. Dolichyl phosphate D-mannose + G00145 <=> Dolichyl phosphate + G00146 (R05919, EC 2.4.1.-). Catalysed by GPI mannosyltransferase 1 subunit M: pigm (119965874); GPI mannosyltransferase 1 subunit X: pigx (119976011).
5. (GlcN)1 (Ino(acyl)-P)1 (Man)1 <=> (GlcN)1 (Ino(acyl)-P)1 (Man)2. G00146 + Dolichyl phosphate D-mannose <=> G13128 + Dolichyl phosphate (R12350, EC 2.4.1.-). Catalysed by GPI mannosyltransferase 2: pigv (119966341).
6. (GlcN)1 (Ino(acyl)-P)1 (Man)2 <=> (GlcN)1 (Ino(acyl)-P)1 (Man)2 (EtN)1 (P)1. G13128 + Phosphatidylethanolamine <=> G00148 + 1,2-Diacyl-sn-glycerol (R12351, EC 2.7.-.-). Catalysed by GPI ethanolamine phosphate transferase 1: pign (119965752).
7. (GlcN)1 (Ino(acyl)-P)1 (Man)2 (EtN)1 (P)1 => (GlcN)1 (Ino(acyl)-P)1 (Man)3 (EtN)1 (P)1. Dolichyl phosphate D-mannose + G00148 <=> Dolichyl phosphate + G00149 (R05922, EC 2.4.1.-). Catalysed by GPI mannosyltransferase 3: pigb (119964484).
8. (GlcN)1 (Ino(acyl)-P)1 (Man)3 (EtN)1 (P)1 => (GlcN)1 (Ino(acyl)-P)1 (Man)3 (EtN)2 (P)2. Phosphatidylethanolamine + G00149 <=> 1,2-Diacyl-sn-glycerol + G13044 (R08107, EC 2.7.-.-). Catalysed by GPI ethanolamine phosphate transferase 2/3 subunit F: pigf (119974356).
9. (GlcN)1 (Ino(acyl)-P)1 (Man)3 (EtN)2 (P)2 => (GlcN)1 (Ino(acyl)-P)1 (Man)3 (EtN)3 (P)3. Phosphatidylethanolamine + G13044 <=> 1,2-Diacyl-sn-glycerol + G13152 (R12702, EC 2.7.-.-). Catalysed by GPI ethanolamine phosphate transferase 2/3 subunit F: pigf; ethanolamine phosphate transferase 2 subunit G: pigg (119963449).

GPI-anchor remodeling (module M00983, partly present):
1. C22970 => C22971. C22970 + H2O <=> C22971 + Hexadecanoic acid (R13398, EC 3.-.-.-). Catalysed by GPI inositol-deacylase: pgap1 (119961785).
2. C22971 => C22963. C22971 + H2O <=> C22963 + Ethanolamine phosphate (R13399, EC 3.1.-.-). Catalysed by ethanolamine phosphate phosphodiesterase: mppe1 (119972261).
3. C22963 => C22964. C22963 + H2O <=> C22964 + Unsaturated fatty acid (R13394, EC 3.1.1.-). Catalysed by post-GPI attachment to proteins factor 3: pgap3 (119954368).
4. C22964 => C22965. Reaction R13396. No gene is listed for this step.

Further reactions:
* (GlcN)1 (Ino(acyl)-P)1 (Man)4 (EtN)1 (P)1 + Phosphatidylethanolamine => (GlcN)1 (Ino(acyl)-P)1 (Man)4 (EtN)2 (P)2. Phosphatidylethanolamine + G00140 <=> 1,2-Diacyl-sn-glycerol + G00141 (R05923, EC 2.7.-.-). Catalysed by GPI ethanolamine phosphate transferase 2/3 subunit F: pigf.
* (GlcN)1 (Ino(acyl)-P)1 (Man)4 (EtN)2 (P)2 + Phosphatidylethanolamine => (GlcN)1 (Ino(acyl)-P)1 (Man)4 (EtN)3 (P)3. Phosphatidylethanolamine + G00141 <=> 1,2-Diacyl-sn-glycerol + G00151 (R05924, EC 2.7.-.-). Catalysed by GPI ethanolamine phosphate transferase 2/3 subunit F: pigf; ethanolamine phosphate transferase 2 subunit G: pigg.
* C22972 => Hexadecanoic acid + C22966. C22972 + H2O <=> C22966 + Hexadecanoic acid (R12687, EC 3.-.-.-). Catalysed by GPI inositol-deacylase: pgap1.
* C22966 => C22967. C22966 + H2O <=> C22967 + Unsaturated fatty acid (R13395, EC 3.1.1.-). Catalysed by post-GPI attachment to proteins factor 3: pgap3.
* (GlcN)1 (Man)3 (EtN)2 (P)2 (protein)1 (Ino-P)1 => (GalNAc)1 (GlcN)1 (Man)3 (EtN)2 (P)2 (protein)1 (Ino-P)1. UDP-N-acetyl-D-galactosamine + G13046 <=> UDP + G13350 (R13390). Catalysed by post-GPI attachment to proteins factor 4: pgap4 (119974768).

Other genes on the map:
* gpaa1 (119966652): GPI-anchor transamidase subunit GAA1 [K05289]
* pigk (119964368): GPI-anchor transamidase subunit K [K05290]
* pigs (119975165): GPI-anchor transamidase subunit S [K05291]
* pigt (119969380): GPI-anchor transamidase subunit T [K05292]
* pigu (119969674): GPI-anchor transamidase subunit U [K05293]
* 119975054: GPI-anchor transamidase subunit U [K05293]
